# Ribosome - Paenibacillus sabinae
KEGG pathway psab03010
Organism: Paenibacillus sabinae (Prokaryotes > Bacteria > Bacilli > Paenibacillus)
The steps and any description are KEGG's general ones. This genome's genes are matched to them by orthology.
Class: Genetic Information Processing > Translation

Genes:
  PSAB_15980: RNA-binding S1 domain-containing protein [K02945]
  rpsB (PSAB_14645): 30S ribosomal protein S2 [K02967]
  PSAB_21625: 30S ribosomal protein S3 [K02982]
  PSAB_10940: 30S ribosomal protein S4 [K02986]
  PSAB_21570: 30S ribosomal protein S5 [K02988]
  PSAB_24135: 30S ribosomal protein S6 [K02990]
  PSAB_21685: 30S ribosomal protein S7 [K02992]
  rpsH (PSAB_21585): 30S ribosomal protein S8 [K02994]
  rpsI (PSAB_21495): 30S ribosomal protein S9 [K02996]
  PSAB_21660: 30S ribosomal protein S10 [K02946]
  PSAB_21520: 30S ribosomal protein S11 [K02948]
  rpsL (PSAB_21690): 30S ribosomal protein S12 [K02950]
  rpsM (PSAB_21525): 30S ribosomal protein S13 [K02952]
  PSAB_21590: 30S ribosomal protein S14 [K02954]
  rpsO (PSAB_14525): 30S ribosomal protein S15 [K02956]
  PSAB_14970: 30S ribosomal protein S16 [K02959]
  rpsQ (PSAB_21610): 30S ribosomal protein S17 [K02961]
  PSAB_24125: 30S ribosomal protein S18 [K02963]
  rpsS (PSAB_21635): 30S ribosomal protein S19 [K02965]
  PSAB_17880: 30S ribosomal protein S20 [K02968]
  rpsU (PSAB_17710): 30S ribosomal protein S21 [K02970]
  PSAB_21725: 50S ribosomal protein L1 [K02863]
  rplB (PSAB_21640): 50S ribosomal protein L2 [K02886]
  PSAB_21655: 50S ribosomal protein L3 [K02906]
  rplD (PSAB_21650): 50S ribosomal protein L4 [K02926]
  PSAB_21595: 50S ribosomal protein L5 [K02931]
  rplF (PSAB_21580): 50S ribosomal protein L6 [K02933]
  PSAB_21715: protein RplL [K02935]
  PSAB_24070: 50S ribosomal protein L9 [K02939]
  rplJ (PSAB_21720): 50S ribosomal protein L10 [K02864]
  PSAB_21730: 50S ribosomal protein L11 [K02867]
  rplM (PSAB_21500): 50S ribosomal protein L13 [K02871]
  rplN (PSAB_21605): 50S ribosomal protein L14 [K02874]
  rplO (PSAB_21560): 50S ribosomal protein L15 [K02876]
  rplP (PSAB_21620): 50S ribosomal protein L16 [K02878]
  rplQ (PSAB_21510): 50S ribosomal protein L17 [K02879]
  rplR (PSAB_21575): 50S ribosomal protein L18 [K02881]
  PSAB_14935: 50S ribosomal protein L19 [K02884]
  PSAB_06575: 50S ribosomal protein L20 [K02887]
  PSAB_18275: 50S ribosomal protein L21 [K02888]
  rplV (PSAB_21630): 50S ribosomal protein L22 [K02890]
  rplW (PSAB_21645): 50S ribosomal protein L23 [K02892]
  rplX (PSAB_21600): 50S ribosomal protein L24 [K02895]
  PSAB_15415: 50S ribosomal protein L25 [K02897]
  PSAB_18265: 50S ribosomal protein L27 [K02899]
  PSAB_11160: 50S ribosomal protein L28 [K02902]
  PSAB_21615: 50S ribosomal protein L29 [K02904]
  PSAB_21565: 50S ribosomal protein L30 [K02907]
  PSAB_00555: 50S ribosomal protein L31 [K02909]
  PSAB_23320: 50S ribosomal protein L31 [K02909]
  PSAB_11880: 50S ribosomal protein L32 [K02911]
  PSAB_09465: 50S ribosomal protein L33 [K02913]
  PSAB_21745: 50S ribosomal protein L33 [K02913]
  PSAB_24245: hypothetical protein [K02914]
  PSAB_06570: 50S ribosomal protein L35 [K02916]
  PSAB_21530: 50S ribosomal protein L36 [K02919]
  PSAB_21695: 50S ribosomal protein L7Ae-like protein [K07590]
  PSAB_r24432: 16S ribosomal RNA [K01977]
  PSAB_r24438: 16S ribosomal RNA [K01977]
  PSAB_r24446: 16S ribosomal RNA [K01977]
  PSAB_r24440: 16S ribosomal RNA [K01977]
  PSAB_r24434: 16S ribosomal RNA [K01977]
  PSAB_r24436: 16S ribosomal RNA [K01977]
  PSAB_r24442: 16S ribosomal RNA [K01977]
  PSAB_r24444: 16S ribosomal RNA [K01977]
  PSAB_r24448: 16S ribosomal RNA [K01977]
  PSAB_r24458: 23S ribosomal RNA [K01980]
  PSAB_r24460: 23S ribosomal RNA [K01980]
  PSAB_r24464: 23S ribosomal RNA [K01980]
  PSAB_r24466: 23S ribosomal RNA [K01980]
  PSAB_r24450: 23S ribosomal RNA [K01980]
  PSAB_r24452: 23S ribosomal RNA [K01980]
  PSAB_r24454: 23S ribosomal RNA [K01980]
  PSAB_r24456: 23S ribosomal RNA [K01980]
  PSAB_r24462: 23S ribosomal RNA [K01980]
  PSAB_r24416: 5S ribosomal RNA [K01985]
  PSAB_r24422: 5S ribosomal RNA [K01985]
  PSAB_r24426: 5S ribosomal RNA [K01985]
  PSAB_r24420: 5S ribosomal RNA [K01985]
  PSAB_r24428: 5S ribosomal RNA [K01985]
  PSAB_r24430: 5S ribosomal RNA [K01985]
  PSAB_r24424: 5S ribosomal RNA [K01985]
  PSAB_r24418: 5S ribosomal RNA [K01985]
